Organism: Noviherbaspirillum autotrophicum. Proteins placed by automatic annotation (unreviewed entries).

Member: anhydro-N-acetylmuramic acid kinase (EC 2.7.1.170). Genes: anmK (TSA66_10725, A0A0C2BSZ2)
  1,6-anhydro-N-acetyl-beta-muramate + ATP + H2O = N-acetyl-D-muramate 6-phosphate + ADP + H(+) [RHEA:24952]

Pathway: 1,6-anhydro-N-acetylmuramate degradation (amino-sugar metabolism) in Noviherbaspirillum autotrophicum.
